Glycogen biosynthesis in Janibacter limosus

Class: Glycan biosynthesis. Proteins placed by automatic annotation (unreviewed entries).

Member: glucose-1-phosphate adenylyltransferase (EC 2.7.7.27). Genes: glgC (EXU32_06235, A0A4V0ZBG4)
  alpha-D-glucose 1-phosphate + ATP + H(+) = ADP-alpha-D-glucose + diphosphate [RHEA:12120]
Member: maltokinase (EC 2.7.1.175). Genes: EXU32_10405 (A0A4P6MUM3)
  D-maltose + ATP = alpha-maltose 1-phosphate + ADP + H(+) [RHEA:31915]
Other members. Genes: glgB (EXU32_10410, A0A4P6MXB9)
